# Carbon fixation pathways in prokaryotes - Methylophilus medardicus
KEGG pathway mmec00720
Organism: Methylophilus medardicus (Prokaryotes > Bacteria > Betaproteobacteria > Methylophilus)
Derived from the reference map by orthology, which does not show that the pathway is active here.
Only part of this genome's gene assignments is listed here.
Class: Metabolism > Energy metabolism

Carbon fixation is an important pathway for autotrophs living in various environments. Plants and cyanobacteria fix CO2 as organic compounds using solar energy mainly by the reductive pentose phosphate cycle (also called Calvin cycle, Calvin-Benson cycle, or Calvin-Benson-Bassham cycle). There are, at least, five additional carbon fixation pathways known to exist in autotrophic bacteria and archaea, which differ in reducing compounds, energy source, and oxygen sensitivity of enzymes. (i) The reductive citric acid cycle (Arnon-Buchanan cycle) is found in microaerophiles and anaerobes, such as green sulfur bacteria. In one complete turn of this cycle, four molecules of CO2 are fixed by the enzymes that are sensitive to oxygen, resulting in the production of one molecule of oxaloacetate, which is itself an intermediate of the cycle. (ii) The reductive acetyl-CoA pathway (Wood-Ljungdahl pathway) is found in strictly anaerobic bacteria and archaea (Proteobacteria, Planctomycetes, Spirochaetes, and Euryarchaeota), some of which are methane-forming. A bifunctional enzyme, carbon monoxide dehydrogenase/acetyl-CoA synthase, catalyzes the reactions from CO2 to CO and from CO2 to a methyl group, and then to generate acetyl-CoA. (iii) The 3-hydroxypropionate bicycle is found in some green non-sulphur bacteria of the family Chloroflexaceae. In one complete turn of this bicycle, three molecules of bicarbonate are converted into one molecule of pyruvate. In addition, this bicycle provides the secondary benefit of useful intermediates for biosynthesis: acetyl-CoA, glyoxylate, and succinyl-CoA. (iv) The hydroxypropionate-hydroxybutyrate cycle is found in aerobic Crenarchaeota, Acidianus, Metallosphaera, and Sulfolobales. Some of the intermediates and the carboxylation reactions are the same as in the 3-hydroxypropionate bicycle. One complete turn of this cycle generates two molecules of acetyl-CoA, one of which is reutilized in the the cycle and the other is removed for cell material biosynthesis. (v) The dicarboxylate-hydroxybutyrate cycle was named after its intermediates: succinate (a kind of dicarboxylate) and hydroxybutyrate. This cycle has been found only in Ignicoccus hospitals, a strictly anaerobic hyperthermophilic archaea. Recent genome study suggests that this cycle may exist in Desulfurococcales (to which Ignicoccus belongs) and Thermoproteales (a taxon close to the origin of archaea). The first half of the cycle, from acetyl-CoA to succinate-CoA, corresponds to the reductive citric acid cycle and the latter half of the cycle, from succinate-CoA to two molecules of acetyl-CoA, corresponds to the hydroxypropionate-hydroxybutyrate cycle.

Reactions
- Acetyl-CoA => Malonyl-CoA. ATP + Acetyl-CoA + HCO3- <=> ADP + Orthophosphate + Malonyl-CoA (R00742, EC 6.4.1.2). Catalysed by acetyl-CoA carboxylase, biotin carboxylase subunit: accC (FIU01_11965); acetyl-CoA carboxylase carboxyl transferase subunit alpha: FIU01_05805; acetyl-CoA carboxylase carboxyl transferase subunit beta: FIU01_06690.
- Succinate <=> Fumarate. Quinone + Succinate <=> Hydroquinone + Fumarate (R02164, EC 1.3.5.1). Catalysed by succinate dehydrogenase flavoprotein subunit: sdhA (FIU01_07440); succinate dehydrogenase cytochrome b subunit: sdhC (FIU01_07450); succinate dehydrogenase membrane anchor subunit: sdhD (FIU01_07445).
- Fumarate <=> (S)-Malate. (S)-Malate <=> Fumarate + H2O (R01082, EC 4.2.1.2). Catalysed by fumarate hydratase, class I: FIU01_07415.
- L-erythro-3-Methylmalyl-CoA => 2-Methylfumaryl-CoA. L-erythro-3-Methylmalyl-CoA <=> 2-Methylfumaryl-CoA + H2O (R05076, EC 4.2.1.148). Catalysed by 2-methylfumaryl-CoA hydratase: FIU01_07470.
- Pyruvate => Oxaloacetate. ATP + Pyruvate + HCO3- <=> ADP + Orthophosphate + Oxaloacetate (R00344, EC 6.4.1.1). Catalysed by pyruvate carboxylase subunit B: oadA (FIU01_05740).
- Succinate => Succinyl-CoA. ATP + Succinate + CoA <=> ADP + Orthophosphate + Succinyl-CoA (R00405, EC 6.2.1.5). Catalysed by succinyl-CoA synthetase alpha subunit: sucD (FIU01_03515); succinyl-CoA synthetase beta subunit: sucC (FIU01_03520).
- 2-Oxoglutarate => Isocitrate. Isocitrate + NADP+ <=> 2-Oxoglutarate + CO2 + NADPH + H+ (R00267, EC 1.1.1.42). Catalysed by isocitrate dehydrogenase: FIU01_08315.
- Isocitrate => cis-Aconitate. Isocitrate <=> cis-Aconitate + H2O (R01900, EC 4.2.1.3). Catalysed by aconitate hydratase 2 / 2-methylisocitrate dehydratase: acnB (FIU01_07405).
- cis-Aconitate => Citrate. Citrate <=> cis-Aconitate + H2O (R01325, EC 4.2.1.3). Catalysed by aconitate hydratase 2 / 2-methylisocitrate dehydratase: acnB.
- 10-Formyltetrahydrofolate => 5,10-Methenyltetrahydrofolate. 5,10-Methenyltetrahydrofolate + H2O <=> 10-Formyltetrahydrofolate + H+ (R01655, EC 3.5.4.9). Catalysed by methylenetetrahydrofolate dehydrogenase (NADP+) / methenyltetrahydrofolate cyclohydrolase: folD (FIU01_00590).
- 5,10-Methenyltetrahydrofolate => 5,10-Methylenetetrahydrofolate. 5,10-Methylenetetrahydrofolate + NADP+ <=> 5,10-Methenyltetrahydrofolate + NADPH (R01220, EC 1.5.1.5). Catalysed by methylenetetrahydrofolate dehydrogenase (NADP+) / methenyltetrahydrofolate cyclohydrolase: folD.
- 5,10-Methylenetetrahydrofolate => 5-Methyltetrahydrofolate. 5-Methyltetrahydrofolate + NAD+ <=> 5,10-Methylenetetrahydrofolate + NADH + H+ (R07168, EC 1.5.1.54). Catalysed by methylenetetrahydrofolate reductase (NADH): metF (FIU01_01165).
- Acetate => Acetyl-CoA. ATP + Acetate + CoA <=> AMP + Diphosphate + Acetyl-CoA (R00235, EC 6.2.1.1). Catalysed by acetyl-CoA synthetase: acs (FIU01_04480).
